Protoporphyrin-IX biosynthesis in Caldicellulosiruptor hydrothermalis 108

Class: Porphyrin-containing compound metabolism. Proteins placed by automatic annotation (unreviewed entries).

Sub-pathway: 5-aminolevulinate from L-glutamyl-tRNA(Glu)
Step 1 of 2: glutamyl-tRNA reductase (EC 1.2.1.70). Genes: hemA (Calhy_1530, E4QBN0)
  (S)-4-amino-5-oxopentanoate + tRNA(Glu) + NADP(+) = L-glutamyl-tRNA(Glu) + NADPH + H(+) [RHEA:12344]
Step 2 of 2: glutamate-1-semialdehyde 2,1-aminomutase (EC 5.4.3.8). Genes: hemL (Calhy_1525, E4QBE8)
  (S)-4-amino-5-oxopentanoate = 5-aminolevulinate [RHEA:14265]

Sub-pathway: coproporphyrinogen-III from 5-aminolevulinate
Step 1 of 4: porphobilinogen synthase (EC 4.2.1.24). Genes: Calhy_1526 (E4QBE9)
  2 5-aminolevulinate = porphobilinogen + 2 H2O + H(+) [RHEA:24064]
